Organism: Eutrema salsugineum
Source: PlantRegMap
Method: promoter scan with the factor's binding motif, no further support

Genes with the motif in their promoter (276):
Thhalv10000120m.g, Thhalv10000173m.g, Thhalv10000350m.g, Thhalv10000390m.g, Thhalv10000666m.g, Thhalv10000671m.g, Thhalv10000687m.g, Thhalv10000909m.g, Thhalv10000969m.g, Thhalv10001000m.g, Thhalv10001178m.g, Thhalv10001212m.g, Thhalv10001292m.g, Thhalv10001345m.g, Thhalv10001400m.g, Thhalv10001571m.g, Thhalv10001614m.g, Thhalv10001738m.g, Thhalv10001744m.g, Thhalv10001831m.g, Thhalv10001895m.g, Thhalv10001971m.g, Thhalv10002249m.g, Thhalv10002375m.g, Thhalv10002379m.g,
Thhalv10002445m.g, Thhalv10002663m.g, Thhalv10002676m.g, Thhalv10002911m.g, Thhalv10002923m.g, Thhalv10002989m.g, Thhalv10003032m.g, Thhalv10003094m.g, Thhalv10003270m.g, Thhalv10003354m.g, Thhalv10003399m.g, Thhalv10003424m.g, Thhalv10003566m.g, Thhalv10003994m.g, Thhalv10004002m.g, Thhalv10004075m.g, Thhalv10004094m.g, Thhalv10004371m.g, Thhalv10004497m.g, Thhalv10004782m.g, Thhalv10004844m.g, Thhalv10004882m.g, Thhalv10004885m.g, Thhalv10004960m.g, Thhalv10005017m.g,
Thhalv10005051m.g, Thhalv10005099m.g, Thhalv10005214m.g, Thhalv10005289m.g, Thhalv10005330m.g, Thhalv10005352m.g, Thhalv10005688m.g, Thhalv10005720m.g, Thhalv10005831m.g, Thhalv10006039m.g, Thhalv10006215m.g, Thhalv10006260m.g, Thhalv10006291m.g, Thhalv10006345m.g, Thhalv10006477m.g, Thhalv10006647m.g, Thhalv10006660m.g, Thhalv10006677m.g, Thhalv10006901m.g, Thhalv10007075m.g, Thhalv10007269m.g, Thhalv10007292m.g, Thhalv10007387m.g, Thhalv10007489m.g, Thhalv10007960m.g,
Thhalv10007975m.g, Thhalv10008025m.g, Thhalv10008116m.g, Thhalv10008221m.g, Thhalv10008290m.g, Thhalv10008317m.g, Thhalv10008479m.g, Thhalv10008481m.g, Thhalv10008916m.g, Thhalv10009015m.g, Thhalv10009167m.g, Thhalv10009263m.g, Thhalv10009448m.g, Thhalv10009505m.g, Thhalv10009567m.g, Thhalv10009663m.g, Thhalv10009665m.g, Thhalv10009685m.g, Thhalv10009745m.g, Thhalv10009776m.g, Thhalv10009814m.g, Thhalv10009969m.g, Thhalv10009988m.g, Thhalv10009997m.g, Thhalv10010049m.g,
Thhalv10010089m.g, Thhalv10010428m.g, Thhalv10010546m.g, Thhalv10010579m.g, Thhalv10010608m.g, Thhalv10010715m.g, Thhalv10011169m.g, Thhalv10011236m.g, Thhalv10011486m.g, Thhalv10011508m.g, Thhalv10011553m.g, Thhalv10011556m.g, Thhalv10011597m.g, Thhalv10011682m.g, Thhalv10011828m.g, Thhalv10011839m.g, Thhalv10011942m.g, Thhalv10012264m.g, Thhalv10012406m.g, Thhalv10012497m.g, Thhalv10012508m.g, Thhalv10012625m.g, Thhalv10012648m.g, Thhalv10012974m.g, Thhalv10013116m.g,
Thhalv10013126m.g, Thhalv10013360m.g, Thhalv10013484m.g, Thhalv10013804m.g, Thhalv10013852m.g, Thhalv10013861m.g, Thhalv10013879m.g, Thhalv10013907m.g, Thhalv10013932m.g, Thhalv10014339m.g, Thhalv10014358m.g, Thhalv10014520m.g, Thhalv10014686m.g, Thhalv10014702m.g, Thhalv10014782m.g, Thhalv10014941m.g, Thhalv10015011m.g, Thhalv10015407m.g, Thhalv10015461m.g, Thhalv10015557m.g, Thhalv10015720m.g, Thhalv10015782m.g, Thhalv10015900m.g, Thhalv10016082m.g, Thhalv10016091m.g,
Thhalv10016097m.g, Thhalv10016143m.g, Thhalv10016373m.g, Thhalv10016539m.g, Thhalv10016656m.g, Thhalv10016956m.g, Thhalv10017024m.g, Thhalv10017103m.g, Thhalv10017394m.g, Thhalv10017423m.g, Thhalv10017457m.g, Thhalv10017467m.g, Thhalv10017482m.g, Thhalv10017665m.g, Thhalv10017711m.g, Thhalv10017787m.g, Thhalv10017794m.g, Thhalv10017864m.g, Thhalv10017962m.g, Thhalv10018091m.g, Thhalv10018157m.g, Thhalv10018211m.g, Thhalv10018365m.g, Thhalv10018453m.g, Thhalv10018454m.g,
Thhalv10018742m.g, Thhalv10018946m.g, Thhalv10019295m.g, Thhalv10019376m.g, Thhalv10019539m.g, Thhalv10019589m.g, Thhalv10019654m.g, Thhalv10019778m.g, Thhalv10019798m.g, Thhalv10019934m.g, Thhalv10020193m.g, Thhalv10020207m.g, Thhalv10020241m.g, Thhalv10020261m.g, Thhalv10020728m.g, Thhalv10020805m.g, Thhalv10021080m.g, Thhalv10021096m.g, Thhalv10021183m.g, Thhalv10021390m.g, Thhalv10021399m.g, Thhalv10021426m.g, Thhalv10021519m.g, Thhalv10021570m.g, Thhalv10021740m.g,
Thhalv10021923m.g, Thhalv10021932m.g, Thhalv10022244m.g, Thhalv10022330m.g, Thhalv10022355m.g, Thhalv10022510m.g, Thhalv10022565m.g, Thhalv10022656m.g, Thhalv10022763m.g, Thhalv10022935m.g, Thhalv10022949m.g, Thhalv10023091m.g, Thhalv10023157m.g, Thhalv10023236m.g, Thhalv10023550m.g, Thhalv10023627m.g, Thhalv10024033m.g, Thhalv10024093m.g, Thhalv10024160m.g, Thhalv10024348m.g, Thhalv10024359m.g, Thhalv10024447m.g, Thhalv10024474m.g, Thhalv10024555m.g, Thhalv10025116m.g,
Thhalv10025342m.g, Thhalv10025659m.g, Thhalv10025713m.g, Thhalv10025814m.g, Thhalv10025843m.g, Thhalv10025847m.g, Thhalv10025902m.g, Thhalv10026020m.g, Thhalv10026151m.g, Thhalv10026167m.g, Thhalv10026211m.g, Thhalv10026279m.g, Thhalv10026320m.g, Thhalv10026429m.g, Thhalv10026502m.g, Thhalv10026560m.g, Thhalv10026634m.g, Thhalv10026656m.g, Thhalv10026761m.g, Thhalv10026831m.g, Thhalv10026982m.g, Thhalv10026989m.g, Thhalv10027008m.g, Thhalv10027021m.g, Thhalv10027129m.g,
Thhalv10027187m.g, Thhalv10027191m.g, Thhalv10027284m.g, Thhalv10027488m.g, Thhalv10027665m.g, Thhalv10027670m.g, Thhalv10027673m.g, Thhalv10027768m.g, Thhalv10028132m.g, Thhalv10028211m.g, Thhalv10028216m.g, Thhalv10028445m.g, Thhalv10028604m.g, Thhalv10028755m.g, Thhalv10028881m.g, Thhalv10028900m.g, Thhalv10028987m.g, Thhalv10029170m.g, Thhalv10029266m.g, Thhalv10029278m.g, Thhalv10029300m.g, Thhalv10029363m.g, Thhalv10029396m.g, Thhalv10029427m.g, Thhalv10029515m.g,
Thhalv10029517m.g

Regulon: Thhalv10008172m.g targets
